Organism: Phyllostachys edulis
Source: MapMan bin assignment (PLAZA 5.0)

Genes assigned to this bin (48):
PH02Gene00793, PH02Gene00870, PH02Gene03411, PH02Gene03672, PH02Gene04317, PH02Gene05517, PH02Gene06793, PH02Gene07813, PH02Gene07974, PH02Gene08243, PH02Gene08272, PH02Gene08507, PH02Gene09635, PH02Gene12429, PH02Gene13937, PH02Gene17290, PH02Gene17521, PH02Gene17595, PH02Gene17970, PH02Gene17971, PH02Gene19065, PH02Gene20530, PH02Gene23173, PH02Gene25403, PH02Gene25405,
PH02Gene25709, PH02Gene26503, PH02Gene26834, PH02Gene28111, PH02Gene28664, PH02Gene32433, PH02Gene32435, PH02Gene32508, PH02Gene34581, PH02Gene34663, PH02Gene35076, PH02Gene35769, PH02Gene35829, PH02Gene35868, PH02Gene39323, PH02Gene40910, PH02Gene42841, PH02Gene42846, PH02Gene42847, PH02Gene44789, PH02Gene44981, PH02Gene45621, PH02Gene49204

MapMan bin: Protein modification > phosphorylation > CAMK protein kinase superfamily > SNF1-related protein kinase (SnRK3)
Identifier: 18.4.5.3
Parent bin: Protein modification > phosphorylation > CAMK protein kinase superfamily
